# HTR1D
Organism: Homo sapiens
Evidence: text mining, prediction, high-throughput screens or automatic expansion of pathway diagrams; not curated as such by hand
Identifier: P28221
Protein name: 5-hydroxytryptamine receptor 1D

Text-mined or predicted regulation:
1. E2F1 (Transcription factor E2F1) regulates transcription of HTR1D [PAZAR, DoRothEA confidence D; PMID 21310950]
2. GATA2 (Endothelial transcription factor GATA-2) regulates transcription of HTR1D [PAZAR, DoRothEA confidence D; PMID 21808000]
3. Transcription factors without a cited paper, each regulates transcription of HTR1D: ADNP, ZC3H8 [ReMap, DoRothEA confidence D]; CEBPA, CTCF, EGR1, FOS, GATA3, HNF4A, STAT1, ZNF263 [PAZAR, DoRothEA confidence D]